Tricarboxylic acid cycle in Baudoinia panamericana UAMH 10762

Class: Carbohydrate metabolism. Proteins placed by automatic annotation (unreviewed entries).

Sub-pathway: succinate from succinyl-CoA (ligase route)
Step 1 of 1: succinate--CoA ligase (ADP-forming) (EC 6.2.1.5). Genes: BAUCODRAFT_147215 (M2LRH3), BAUCODRAFT_26990 (M2N1U0)
  succinate + ATP + CoA = succinyl-CoA + ADP + phosphate [RHEA:17661]

Sub-pathway: fumarate from succinate (eukaryal route)
Step 1 of 1: succinate dehydrogenase (EC 1.3.5.1). Genes: BAUCODRAFT_114209 (M2MQC3), BAUCODRAFT_134827 (M2MY09), BAUCODRAFT_26548 (M2N2L8)
  a quinone + succinate = fumarate + a quinol [RHEA:40523]
